One subsystem of EMBL GEMs Alicyclobacillus contaminans DSM 17975, a genome-scale metabolic model of Alicyclobacillus contaminans DSM 17975: 11 reactions and 10 genes.
The model file names no subsystems; reactions are grouped by the subsystem or pathway that their identifiers have in BiGG, VMH, KEGG or MetaCyc, so a group may be only a fragment of its pathway.

1. Aldehyde dehydrogenase  propanal  NAD
   H2O + NAD+ + Propanal -> 2 H+ + NADH + Propionate (n-C3:0)  (cytosol)
   Genes: WP_026975051.1 or WP_026975823.1

2. Aldehyde dehydrogenase  aminoacetaldehyde  NAD
   H2O + NAD+ + Aminoacetaldehyde -> Glycine + H+ + NADH  (cytosol)
   Genes: WP_026975051.1 or WP_026975823.1

3. Aldehyde dehydrogenase  hexanal  NAD, EC 1.2.1.3, 1.2.1.36, 1.2.1.48
   H2O + NAD+ + Hexanal -> 2 H+ + Hexanoate (n-C6:0) + NADH  (cytosol)
   Genes: WP_026975051.1 or WP_026975823.1

4. Arabinose reductase, EC 1.1.1.2, 1.1.1.21
   L-Arabinose + H+ + NADPH <-> NADP+ + L Arabinitol  (cytosol)
   Genes: WP_035486099.1

5. FORAMD, EC 3.5.1.49
   H2O + Formamide -> Formate + Ammonium  (cytosol)
   Genes: WP_035486325.1

6. Gluconokinase, EC 2.7.1.12
   ATP + D Gluconate -> 6-Phospho-D-gluconate + ADP + H+  (cytosol)
   Genes: WP_051321717.1

7. Inositol catabolic reactions  lumped
   ATP + 2-Inosose -> ADP + Dihydroxyacetone phosphate + 2 H+ + Malonate semialdehyde  (cytosol)

8. Methyl cis aconitase
   2-Methylcitrate <-> Methylisocitrate  (cytosol)

9. Maltodextrin glucosidase  dextrin
   2 H2O + Dextrin -> 2 D-Glucose  (cytosol)
   Genes: WP_026975479.1

10. Succinate dehydrogenase
   FADH2 [cytosol] + 2 H+ [extracellular space] + Menaquinone 7 [cytosol] -> FAD [cytosol] + 2 H+ [cytosol] + Menaquinol 7 [cytosol]
   Genes: WP_026973789.1 and WP_026973790.1 and WP_035485091.1

11. Tartrate decarboxylase, EC 4.1.1.73
   H+ + L-tartrate -> CO2 + (R)-Glycerate  (cytosol)
   Genes: WP_026976011.1

Genes: WP_026975051.1, WP_026975823.1, WP_035486099.1, WP_035486325.1, WP_051321717.1, WP_026975479.1, WP_026973789.1, WP_026973790.1, WP_035485091.1, WP_026976011.1

Subsystem: Carbohydrates and related molecules